A KEGG organism pathway
Organism: Paracoccus pantotrophus (Prokaryotes > Bacteria > Alphaproteobacteria > Paracoccus)
The steps and any description are KEGG's general ones. This genome's genes are matched to them by orthology.

## Reaction sequence 1 (genes listed for only part of it)
1. Hydroxyproline <=> cis-4-Hydroxy-D-proline (R03296, EC 5.1.1.8). Catalysed by 4-hydroxyproline epimerase: ESD82_09080.
2. cis-4-Hydroxy-D-proline => 1-Pyrroline-4-hydroxy-2-carboxylate. Reaction R11428. No gene is listed for this step.
3. 1-Pyrroline-4-hydroxy-2-carboxylate => 2,5-Dioxopentanoate. 1-Pyrroline-4-hydroxy-2-carboxylate + H2O <=> 2,5-Dioxopentanoate + Ammonia (R02280, EC 3.5.4.22). Catalysed by 1-pyrroline-4-hydroxy-2-carboxylate deaminase: ESD82_09040.
4. 2,5-Dioxopentanoate => 2-Oxoglutarate. 2,5-Dioxopentanoate + NADP+ + H2O <=> 2-Oxoglutarate + NADPH + H+ (R00264, EC 1.2.1.26). Catalysed by 2,5-dioxopentanoate dehydrogenase: ESD82_07565, ESD82_09050.

## Further reactions
  D-Ornithine <=> 5-Amino-2-oxopentanoic acid. D-Ornithine + 2-Oxo acid <=> 5-Amino-2-oxopentanoic acid + D-Amino acid (R02459, EC 2.6.1.21). Catalysed by D-alanine transaminase: ESD82_17885.
  D-Arginine <=> 5-Guanidino-2-oxopentanoate. D-Arginine + 2-Oxo acid <=> 5-Guanidino-2-oxopentanoate + D-Amino acid (R02924, EC 2.6.1.21). Catalysed by D-alanine transaminase: ESD82_17885.
  L-Alanine <=> D-Alanine (R00401, EC 5.1.1.1). Catalysed by alanine racemase: alr (ESD82_01980).
  D-Alanine <=> Pyruvate. D-Alanine + 2-Oxoglutarate <=> Pyruvate + D-Glutamate (R01148, EC 2.6.1.21). Catalysed by D-alanine transaminase: ESD82_17885.
  D-Alanine => D-Alanyl-D-alanine. ATP + 2 D-Alanine <=> ADP + Orthophosphate + D-Alanyl-D-alanine (R01150, EC 6.3.2.4). Catalysed by D-alanine-D-alanine ligase: ESD82_06735.
  D-Alanine <=> Pyruvate. D-Amino acid + Pyruvate <=> 2-Oxo acid + D-Alanine (R01344, EC 2.6.1.21). Catalysed by D-alanine transaminase: ESD82_17885.
  D-Glutamine => D-Glutamate. D-Glutamine + H2O <=> D-Glutamate + Ammonia (R01579, EC 3.5.1.2). Catalysed by phosphoribosylformylglycinamidine synthase subunit PurQ / glutaminase: purQ (ESD82_00615).
  D-Glutamate => UDP-N-acetylmuramoyl-L-alanyl-D-glutamate. ATP + UDP-N-acetylmuramoyl-L-alanine + D-Glutamate <=> ADP + Orthophosphate + UDP-N-acetylmuramoyl-L-alanyl-D-glutamate (R02783, EC 6.3.2.9). Catalysed by UDP-N-acetylmuramoylalanine--D-glutamate ligase: ESD82_12450.
  L-Glutamate <=> D-Glutamate (R00260, EC 5.1.1.3). Catalysed by glutamate racemase: ESD82_02820.
  D-Phenylalanine => Phenylpyruvate. D-Phenylalanine + H2O + Quinone <=> Phenylpyruvate + Ammonia + Hydroquinone (R01374, EC 1.4.5.1). Catalysed by D-amino-acid dehydrogenase: ESD82_17855.
  D-Phenylalanine <=> Phenylpyruvate. D-Phenylalanine + 2-Oxoglutarate <=> Phenylpyruvate + D-Glutamate (R01582, EC 2.6.1.21). Catalysed by D-alanine transaminase: ESD82_17885.
  L-Proline <=> D-Proline (R01255, EC 5.1.1.4). Catalysed by proline racemase: ESD82_08910.
  LL-2,6-Diaminoheptanedioate <=> meso-2,6-Diaminoheptanedioate (R02735, EC 5.1.1.7). Catalysed by diaminopimelate epimerase: ESD82_19825.
  meso-2,6-Diaminoheptanedioate => L-Lysine. meso-2,6-Diaminoheptanedioate <=> L-Lysine + CO2 (R00451, EC 4.1.1.20). Catalysed by diaminopimelate decarboxylase: ESD82_04540, lysA (ESD82_17275).
  D-Lysine => 6-Amino-2-oxohexanoate. D-Lysine + 2-Oxo acid <=> 6-Amino-2-oxohexanoate + D-Amino acid (R02851, EC 2.6.1.21). Catalysed by D-alanine transaminase: ESD82_17885.

Name of this pathway: D-Amino acid metabolism - Paracoccus pantotrophus
KEGG pathway ppan00470
Class: Metabolism > Metabolism of other amino acids
